A KEGG organism pathway
Organism: Homalodisca vitripennis (glassy-winged sharpshooter) (Eukaryotes > Animals > Insects > other Insecta)
The steps and any description are KEGG's general ones. This genome's genes are matched to them by orthology.

Reaction sequence 1
(1) UDP-glucose <=> UDP-glucuronate. UDP-glucose + H2O + 2 NAD+ <=> UDP-glucuronate + 2 NADH + 2 H+ (R00286, EC 1.1.1.22). Catalysed by UDPglucose 6-dehydrogenase: sgl (124359118).
(2) UDP-glucuronate <=> beta-D-Glucuronoside. UDP-glucuronate + ROH <=> UDP + beta-D-Glucuronoside (R01383, EC 2.4.1.17). Catalysed by glucuronosyltransferase: 124352719, 124352720, 124352721, 124353979, 124354733, 124354735, 124354736, 124354942, 124354943, 124354945, 124354947, 124354948, 124354958, 124354959, 124354963, 124355454, 124355520, 124355521, 124355879, 124355885, 124356360, 124356361, 124356362, 124359966, 124362431, 124365848, 124365857, 124365858, 124365982, 124369824, 124372159, 124372952, 124373602, 124374548.
(3) beta-D-Glucuronoside => D-Glucuronate. H2O + beta-D-Glucuronoside <=> D-Glucuronate + Alcohol (R01478, EC 3.2.1.31). Catalysed by beta-glucuronidase: 124364129, 124368034.
(4) D-Glucuronate <=> L-Gulonate. L-Gulonate + NADP+ <=> D-Glucuronate + NADPH + H+ (R01481, EC 1.1.1.2). Catalysed by alcohol dehydrogenase (NADP+): 124353621, 124353622, 124353924, 124354238, 124354461, 124357499, 124357904, 124358352, 124358521, 124358727, 124360758, 124360759, 124360761, 124360765, 124362074, 124362075, 124362076, 124362077, 124362440, 124363637, 124363937, 124363939, 124363940, 124364710, 124364711, 124364713, 124364714, 124364715, 124366059, 124368638, 124368999, 124370043, 124373433, 124373607, 124375085.
(5) L-Gulonate <=> 3-Dehydro-L-gulonate. L-Gulonate + NAD+ <=> 3-Dehydro-L-gulonate + NADH + H+ (R02640, EC 1.1.1.45). Catalysed by L-gulonate 3-dehydrogenase: Had1 (124353642).
(6) 3-Dehydro-L-gulonate <=> L-Xylulose. 3-Dehydro-L-gulonate <=> L-Xylulose + CO2 (R01905, EC 4.1.1.34). Catalysed by dehydro-L-gulonate decarboxylase: 124367990.
(7) L-Xylulose <=> Xylitol. Xylitol + NADP+ <=> L-Xylulose + NADPH + H+ (R01904, EC 1.1.1.10). Catalysed by L-xylulose reductase: 124355717.
(8) Xylitol <=> D-Xylulose. Xylitol + NAD+ <=> D-Xylulose + NADH + H+ (R01896, EC 1.1.1.14). Catalysed by L-iditol 2-dehydrogenase: 124366965.
(9) D-Xylulose <=> D-Xylulose 5-phosphate. ATP + D-Xylulose <=> ADP + D-Xylulose 5-phosphate (R01639, EC 2.7.1.17). Catalysed by xylulokinase: 124368907.

Further reactions
* D-Glucose 1-phosphate => UDP-glucose. UTP + D-Glucose 1-phosphate <=> Diphosphate + UDP-glucose (R00289, EC 2.7.7.9). Catalysed by UTP--glucose-1-phosphate uridylyltransferase: UGP (124360446).
* Xylitol <=> D-Xylose. Xylitol + NADP+ <=> D-Xylose + NADPH + H+ (R01431, EC 1.1.1.21). Catalysed by aldehyde reductase: 124353059, 124361304, 124361330.
* D-Xylose => D-Xylonolactone. D-Xylose + NADP+ <=> D-Xylonolactone + NADPH + H+ (R01430, EC 1.1.1.179). Catalysed by dihydrodiol dehydrogenase / D-xylose 1-dehydrogenase (NADP): 124355024.
* D-Xylose <=> D-Xylulose (R01432, EC 5.3.1.5). Catalysed by xylose isomerase: 124353866.
* D-Ribulose 5-phosphate <=> D-Xylulose 5-phosphate (R01529, EC 5.1.3.1). Catalysed by ribulose-phosphate 3-epimerase: Rpe (124368906).
* D-Ribulose <=> D-Ribulose 5-phosphate. ATP + D-Ribulose <=> ADP + D-Ribulose 5-phosphate (R01526, EC 2.7.1.47). Catalysed by D-ribulokinase: 124367936, 124372701.
* L-Arabitol <=> L-Arabinose. L-Arabitol + NAD+ <=> L-Arabinose + NADH + H+ (R01758, EC 1.1.1.21). Catalysed by aldehyde reductase: 124353059, 124361304, 124361330.
* L-Arabitol <=> L-Arabinose. L-Arabitol + NADP+ <=> L-Arabinose + NADPH + H+ (R01759, EC 1.1.1.21). Catalysed by aldehyde reductase: 124353059, 124361304, 124361330.
* D-Ribitol 5-phosphate <=> CDP-ribitol. CTP + D-Ribitol 5-phosphate <=> Diphosphate + CDP-ribitol (R02921, EC 2.7.7.40). Catalysed by D-ribitol-5-phosphate cytidylyltransferase: 124369735.
* D-Arabitol <=> D-Xylulose. D-Arabitol + NADP+ <=> D-Xylulose + NADPH + H+ (R07143, EC 1.1.1.287). Catalysed by D-arabinitol dehydrogenase (NADP+): 124369512, 124369528.
* D-Arabitol <=> D-Ribulose. D-Arabitol + NADP+ <=> D-Ribulose + NADPH + H+ (R07144, EC 1.1.1.287). Catalysed by D-arabinitol dehydrogenase (NADP+): 124369512, 124369528.

This pathway is Pentose and glucuronate interconversions - Homalodisca vitripennis (glassy-winged sharpshooter).
KEGG pathway hvi00040
Class: Metabolism > Carbohydrate metabolism

Modules complete in this genome
* Glucuronate pathway (uronate pathway) (M00014)
